Organism: Legionella bozemanae. Proteins placed by automatic annotation (unreviewed entries).

Sub-pathway: CTP from cytidine
Step 1 of 3: uridine/cytidine kinase (EC 2.7.1.48). Genes: udk (Lboz_1434, A0A0W0RSF9)
  cytidine + ATP = CMP + ADP + H(+) [RHEA:24674]
  uridine + ATP = UMP + ADP + H(+) [RHEA:16825]

Pathway: CTP biosynthesis via salvage pathway (pyrimidine metabolism) in Legionella bozemanae.
